LPS core biosynthesis in Micromonospora violae

Class: Bacterial outer membrane biogenesis. Proteins placed by automatic annotation (unreviewed entries).

Member: D-glycero-beta-D-manno-heptose 1-phosphate adenylyltransferase (EC 2.7.7.70). Genes: EV382_5553 (A0A4Q7UKZ3)
  D-glycero-beta-D-manno-heptose 1-phosphate + ATP + H(+) = ADP-D-glycero-beta-D-manno-heptose + diphosphate [RHEA:27465]
Other members. Genes: EV382_0738 (A0A4Q7UDQ7)
